A KEGG organism pathway
Organism: Mameliella alba (Prokaryotes > Bacteria > Alphaproteobacteria > Mameliella)
Projected from a reference pathway through KEGG orthologs, so not all of it need apply to this organism.

Genes
- xthA (KU6B_28730): exodeoxyribonuclease III [K01142; EC 3.1.11.2]
- xthA1 (KU6B_42660): exodeoxyribonuclease III [K01142; EC 3.1.11.2]
- KU6B_20530: 3-methyladenine DNA glycosylase [K01247; EC 3.2.2.21]
- ligA (KU6B_28440): DNA ligase [K01972; EC 6.5.1.2]
- mutY (KU6B_07770): A/G-specific adenine glycosylase [K03575; EC 3.2.2.31]
- ung (KU6B_31320): uracil-DNA glycosylase [K03648; EC 3.2.2.27]
- recJ (KU6B_15410): single-stranded-DNA-specific exonuclease RecJ [K07462; EC 3.1.-.-]
- mutM (KU6B_55290): formamidopyrimidine-DNA glycosylase [K10563; EC 3.2.2.23, 4.2.99.18]
- nth (KU6B_52440): endonuclease III [K10773; EC 3.2.2.-, 4.2.99.18]
- KU6B_45970: uracil-DNA glycosylase [K21929; EC 3.2.2.27]

This pathway is Base excision repair - Mameliella alba.
KEGG pathway malu03410
Class: Genetic Information Processing > Replication and repair
